L-valine degradation in Pseudogymnoascus destructans 20631-21

Class: Amino-acid degradation. Proteins placed by automatic annotation (unreviewed entries).

Member: 3-hydroxyisobutyrate dehydrogenase (EC 1.1.1.31). Genes: GMDG_03873 (L8G7U3)
  3-hydroxy-2-methylpropanoate + NAD(+) = 2-methyl-3-oxopropanoate + NADH + H(+) [RHEA:17681]
